Pathway: Galactose metabolism - Caldivirga maquilingensis
KEGG pathway cma00052
Organism: Caldivirga maquilingensis (Prokaryotes > Archaea > Thermoproteota > Caldivirga)
Genes are placed on KEGG's reference pathway by orthology. The organism may not use every step.
Class: Metabolism > Carbohydrate metabolism

Galactose degradation, Leloir pathway, galactose => alpha-D-glucose-1P (module M00632, complete in this genome)
Step 1: D-Galactose <=> alpha-D-Galactose (R10619, EC 5.1.3.3). Catalysed by aldose 1-epimerase: Cmaq_1127.
Step 2: alpha-D-Galactose => alpha-D-Galactose 1-phosphate. ATP + alpha-D-Galactose <=> ADP + alpha-D-Galactose 1-phosphate (R01092, EC 2.7.1.6). Catalysed by galactokinase: Cmaq_0579.
Step 3: alpha-D-Galactose 1-phosphate + UDP-glucose <=> UDP-alpha-D-galactose + D-Glucose 1-phosphate. UDP-glucose + alpha-D-Galactose 1-phosphate <=> D-Glucose 1-phosphate + UDP-alpha-D-galactose (R00955, EC 2.7.7.12). Catalysed by UDPglucose--hexose-1-phosphate uridylyltransferase: Cmaq_0578.
Step 4: UDP-alpha-D-galactose <=> UDP-glucose. UDP-glucose <=> UDP-alpha-D-galactose (R00291, EC 5.1.3.2). Catalysed by UDP-glucose 4-epimerase: Cmaq_0546, Cmaq_1457, Cmaq_1446.

Further reactions
* D-Galactonate => 2-Dehydro-3-deoxy-D-galactonate. D-Galactonate <=> 2-Dehydro-3-deoxy-D-galactonate + H2O (R03033, EC 4.2.1.140). Catalysed by gluconate/galactonate dehydratase: Cmaq_0154, Cmaq_0074.
* 2-Dehydro-3-deoxy-D-galactonate => 2-Dehydro-3-deoxy-6-phospho-D-galactonate. ATP + 2-Dehydro-3-deoxy-D-galactonate <=> ADP + 2-Dehydro-3-deoxy-6-phospho-D-galactonate (R03387, EC 2.7.1.178). Catalysed by 2-dehydro-3-deoxyglucono/galactono-kinase: Cmaq_0369.
* D-Tagatose 6-phosphate <=> D-Tagatose 1,6-bisphosphate. D-Tagatose 6-phosphate + ATP <=> D-Tagatose 1,6-bisphosphate + ADP (R03236, EC 2.7.1.11). Catalysed by ATP-dependent phosphofructokinase / diphosphate-dependent phosphofructokinase: Cmaq_0642, Cmaq_1260.
* D-Galactose => D-Galactono-1,5-lactone. D-Galactose + NADP+ <=> D-Galactono-1,5-lactone + NADPH + H+ (R01096, EC 1.1.1.359). Catalysed by aldose 1-dehydrogenase [NAD(P)+]: Cmaq_1714.
* D-Galactose => D-Galactono-1,5-lactone. D-Galactose + NAD+ <=> D-Galactono-1,5-lactone + NADH + H+ (R08544, EC 1.1.1.359). Catalysed by aldose 1-dehydrogenase [NAD(P)+]: Cmaq_1714.
* Lactose => alpha-D-Glucose + D-Galactose. Lactose + H2O <=> alpha-D-Glucose + D-Galactose (R01678, EC 3.2.1.23). Catalysed by beta-galactosidase: Cmaq_0408, Cmaq_0652.
* alpha-D-Glucose <=> alpha-D-Glucose 6-phosphate. ATP + alpha-D-Glucose <=> ADP + alpha-D-Glucose 6-phosphate (R01786, EC 2.7.1.2). Catalysed by glucokinase: Cmaq_0078, Cmaq_0314.
* Galactan => D-Galactose. Galactan + H2O <=> D-Galactose + Galactan (R01105, EC 3.2.1.23). Catalysed by beta-galactosidase: Cmaq_0408, Cmaq_0652; beta-galactosidase: Cmaq_0080.
* Sucrose => D-Glucose + D-Fructose. Sucrose + H2O <=> D-Fructose + D-Glucose (R00801, EC 3.2.1.20). Catalysed by alpha-glucosidase: Cmaq_1628, Cmaq_1692.
* D-Glucose 1-phosphate <=> alpha-D-Glucose 6-phosphate (R00959, EC 5.4.2.2). Catalysed by phosphomannomutase / phosphoglucomutase: Cmaq_1688.

Modules complete in this genome
* Galactose degradation, Leloir pathway, galactose => alpha-D-glucose-1P (M00632)
* UDP-Gal biosynthesis, Gal => UDP-Gal (M00554)
